16S rRNA modification in Oecophyllibacter saccharovorans Ha5

Genome GCF_006542375.1 (Alphaproteobacteria); 11 of 16 orthologous groups present.

- RsmA, 16S rRNA A1518 and A1519 N6-dimethyltransferase RsmA/KsgA/DIM1 (COG0030; EC 2.1.1.182): E3E11_RS01530 (WP_141450855.1, 310 aa)
- RsmB, 16S rRNA C967 or C1407 C5-methylase, RsmB/RsmF family (COG0144; EC 2.1.1.176): E3E11_RS05975 (WP_141451592.1, 460 aa), E3E11_RS07780 (WP_141451883.1, 437 aa)
- RsmD, 16S rRNA G966 N2-methylase RsmD (COG0742; EC 2.1.1.171): E3E11_RS02310 (WP_141451005.1, 193 aa)
- RsmE, 16S rRNA U1498 N3-methylase RsmE (COG1385; EC 2.1.1.193): E3E11_RS00375 (WP_141450671.1, 240 aa)
- RsmG, 16S rRNA G527 N7-methylase RsmG (COG0357; EC 2.1.1.170): E3E11_RS04020 (WP_231119019.1, 202 aa)
- RmsH, 16S rRNA C1402 N4-methylase RsmH (COG0275; EC 2.1.1.199): E3E11_RS00945 (WP_141452024.1, 336 aa)
- RsmI, 16S rRNA C1402 (ribose-2'-O) methylase RsmI (COG0313; EC 2.1.1.198): E3E11_RS00355 (WP_231118926.1, 285 aa)
- RimM, 16S rRNA maturation factor RimM (COG0806): E3E11_RS01180 (WP_141450800.1, 183 aa)
- RsuA, 16S rRNA U516 or 23S rRNA U2605 pseudouridylate synthase RsuA (COG1187; EC 5.4.99.19): E3E11_RS02305 (WP_141452066.1, 258 aa)
- YbeY, 16S rRNA maturation RNase YbeY (COG0319): E3E11_RS00250 (WP_231118922.1, 178 aa)
- RlmE, 16S rRNA U1369 methylase RlmE/FtsJ (COG0293): E3E11_RS07760 (WP_195804968.1, 283 aa)
Not found in this genome: RsmC (COG2813), IMP4 (COG2136), Nop10 (COG2260), Tsr3 (COG2042), GAR1 (COG3277)
